EMBL GEMs Leeia oryzae DSM 17879: Transport, Inner Membrane
Organism: Leeia oryzae DSM 17879
134 reactions and 95 genes.
The model file names no subsystems; reactions are grouped by the subsystem or pathway that their identifiers have in BiGG, VMH, KEGG or MetaCyc, so a group may be only a fragment of its pathway.

- 1,2-Diacyl-sn-glycerol (ditetradec-7-enoyl, n-C14:1) [periplasm] → 1,2-Diacyl-sn-glycerol (ditetradec-7-enoyl, n-C14:1) [cytosol]. 1,2 diacylglycerol transport via flipping (periplasm to cytoplasm, n-C14:1), no gene assigned.
- 1,2-Diacyl-sn-glycerol (dihexadec-9-enoyl, n-C16:1) [periplasm] → 1,2-Diacyl-sn-glycerol (dihexadec-9-enoyl, n-C16:1) [cytosol]. 1,2 diacylglycerol transport via flipping (periplasm to cytoplasm, n-C16:1), no gene assigned.
- 1,2-Diacyl-sn-glycerol (dioctadec-11-enoyl, n-C18:1) [periplasm] → 1,2-Diacyl-sn-glycerol (dioctadec-11-enoyl, n-C18:1) [cytosol]. 1,2 diacylglycerol transport via flipping (periplasm to cytoplasm, n-C18:1), no gene assigned.
- 2-Acyl-sn-glycero-3-phosphoethanolamine (n-C12:0) [periplasm] → 2-Acyl-sn-glycero-3-phosphoethanolamine (n-C12:0) [cytosol]. 2-Acyl-sn-glycero-3-phosphoethanolamine (n-C12:0) transporter via facilitated diffusion (periplasm), no gene assigned.
- 2-Acyl-sn-glycero-3-phosphoethanolamine (n-C14:0) [periplasm] → 2-Acyl-sn-glycero-3-phosphoethanolamine (n-C14:0) [cytosol]. 2-Acyl-sn-glycero-3-phosphoethanolamine (n-C14:0) transporter via facilitated diffusion (periplasm), no gene assigned.
- 2-Acyl-sn-glycero-3-phosphoethanolamine (n-C14:1) [periplasm] → 2-Acyl-sn-glycero-3-phosphoethanolamine (n-C14:1) [cytosol]. 2-Acyl-sn-glycero-3-phosphoethanolamine (n-C14:1) transporter via facilitated diffusion (periplasm), no gene assigned.
- 2-Acyl-sn-glycero-3-phosphoethanolamine (n-C16:1) [periplasm] → 2-Acyl-sn-glycero-3-phosphoethanolamine (n-C16:1) [cytosol]. 2-Acyl-sn-glycero-3-phosphoethanolamine (n-C16:1) transporter via facilitated diffusion (periplasm), no gene assigned.
- 2-Acyl-sn-glycero-3-phosphoethanolamine (n-C18:1) [periplasm] → 2-Acyl-sn-glycero-3-phosphoethanolamine (n-C18:1) [cytosol]. 2-Acyl-sn-glycero-3-phosphoethanolamine (n-C18:1) transporter via facilitated diffusion (periplasm), no gene assigned.
- 2-Acyl-sn-glycero-3-phosphoglycerol (n-C12:0) [periplasm] → 2-Acyl-sn-glycero-3-phosphoglycerol (n-C12:0) [cytosol]. 2-Acyl-sn-glycero-3-phosphoglycerol (n-C12:0) transporter via facilitated diffusion (periplasm), no gene assigned.
- 2-Acyl-sn-glycero-3-phosphoglycerol (n-C14:0) [periplasm] → 2-Acyl-sn-glycero-3-phosphoglycerol (n-C14:0) [cytosol]. 2-Acyl-sn-glycero-3-phosphoglycerol (n-C14:0) transporter via facilitated diffusion (periplasm), no gene assigned.
- 2-Acyl-sn-glycero-3-phosphoglycerol (n-C14:1) [periplasm] → 2-Acyl-sn-glycero-3-phosphoglycerol (n-C14:1) [cytosol]. 2-Acyl-sn-glycero-3-phosphoglycerol (n-C14:1) transporter via facilitated diffusion (periplasm), no gene assigned.
- 2-Acyl-sn-glycero-3-phosphoglycerol (n-C16:0) [periplasm] → 2-Acyl-sn-glycero-3-phosphoglycerol (n-C16:0) [cytosol]. 2-Acyl-sn-glycero-3-phosphoglycerol (n-C16:0) transporter via facilitated diffusion (periplasm), no gene assigned.
- 2-Acyl-sn-glycero-3-phosphoglycerol (n-C16:1) [periplasm] → 2-Acyl-sn-glycero-3-phosphoglycerol (n-C16:1) [cytosol]. 2-Acyl-sn-glycero-3-phosphoglycerol (n-C16:1) transporter via facilitated diffusion (periplasm), no gene assigned.
- 2-Acyl-sn-glycero-3-phosphoglycerol (n-C18:0) [periplasm] → 2-Acyl-sn-glycero-3-phosphoglycerol (n-C18:0) [cytosol]. 2-Acyl-sn-glycero-3-phosphoglycerol (n-C18:0) transporter via facilitated diffusion (periplasm), no gene assigned.
- 2-Acyl-sn-glycero-3-phosphoglycerol (n-C18:1) [periplasm] → 2-Acyl-sn-glycero-3-phosphoglycerol (n-C18:1) [cytosol]. 2-Acyl-sn-glycero-3-phosphoglycerol (n-C18:1) transporter via facilitated diffusion (periplasm), no gene assigned.
- 3,4-Dihydroxy-trans-cinnamate [periplasm] ⇌ 3,4-Dihydroxy-trans-cinnamate [cytosol]. DHCINM transport via diffusion   periplasm, no gene assigned.
- H+ [periplasm] + 3-Methylbutanoic acid [periplasm] → H+ [cytosol] + 3-Methylbutanoic acid [cytosol]. H+/Isovalerate symport (periplasm), encoded by WP_018150450.1.
- Sodium [periplasm] + 3-Methylbutanoic acid [periplasm] → Sodium [cytosol] + 3-Methylbutanoic acid [cytosol]. Na+/Isovalerate symport (periplasm), encoded by WP_018150450.1.
- H+ [periplasm] + 4-Hydroxyphenylacetate [periplasm] → H+ [cytosol] + 4-Hydroxyphenylacetate [cytosol]. 4 hydroxyphenylacetate transport in via proton symport periplasm, encoded by WP_018153071.1.
- Acetate [periplasm] + H+ [periplasm] ⇌ Acetate [cytosol] + H+ [cytosol]. Acetate reversible transport via proton symport (periplasm), encoded by WP_018150450.1.
- Acetate [periplasm] + Sodium [periplasm] ⇌ Acetate [cytosol] + Sodium [cytosol]. Na+/Acetate symport (periplasm), encoded by WP_018150450.1.
- ATP [cytosol] + H2O [cytosol] + D-Alanyl-D-alanine [periplasm] → ADP [cytosol] + D-Alanyl-D-alanine [cytosol] + H+ [cytosol] + Phosphate [cytosol]. D-alanyl-D-alanine (DalaDala) transport via ABC system (periplasm), encoded by (WP_018152491.1 and WP_018152492.1 and WP_018152494.1 and WP_018152495.1 and WP_051078328.1) or (WP_018152914.1 and WP_018152916.1 and WP_018152917.1 and WP_026182841.1 and WP_051078349.1).
- Arsenite [cytosol] + Sodium [periplasm] → Sodium [cytosol] + Arsenite [periplasm]. Arsenite transporter via sodium antiport (periplasm), encoded by WP_033375870.1.
- Arsenite [cytosol] + ATP [cytosol] + H2O [cytosol] → ADP [cytosol] + H+ [cytosol] + Phosphate [cytosol] + Arsenite [periplasm]. Arsenite efflux via ATP hydrolysis (periplasm) (EC 3.6.3.16), encoded by WP_018151916.1.
- ATP [cytosol] + H2O [cytosol] + L-Aspartate [periplasm] → ADP [cytosol] + L-Aspartate [cytosol] + H+ [cytosol] + Phosphate [cytosol]. L-aspartate transport via ABC system (periplasm) (EC 3.6.3.21), encoded by (WP_018152458.1 and WP_018152459.1 and WP_018152460.1 and WP_018152461.1) or (WP_018152458.1 and WP_018152459.1 and WP_018152460.1 and WP_026182758.1).
- H+ [periplasm] + Butanol [periplasm] ⇌ H+ [cytosol] + Butanol [cytosol]. Butanol transport via proton symport (periplasm), no gene assigned.
- Butyrate (n-C4:0) [periplasm] + H+ [periplasm] ⇌ Butyrate (n-C4:0) [cytosol] + H+ [cytosol]. Butyrate transport via proton symport, reversible (periplasm), encoded by WP_018150450.1.
- Butyrate (n-C4:0) [periplasm] + Sodium [periplasm] → Butyrate (n-C4:0) [cytosol] + Sodium [cytosol]. Butyrate transport via sodium symport (periplasm), encoded by WP_018150450.1.
- H+ [periplasm] + Benzaldehyde [periplasm] → H+ [cytosol] + Benzaldehyde [cytosol]. Benzaldehyde transport in via proton symport (periplasm), no gene assigned.
- ATP [cytosol] + H2O [cytosol] + Cys-Gly [periplasm] → ADP [cytosol] + Cys-Gly [cytosol] + H+ [cytosol] + Phosphate [cytosol]. L-Cysteinylglycine (Cys-Gly) transport via ABC system (periplasm), encoded by WP_018152491.1 and WP_018152492.1 and WP_018152494.1 and WP_018152495.1 and WP_051078328.1.
- CO2 [periplasm] ⇌ CO2 [cytosol]. CO2 transporter via diffusion (periplasm), spontaneous (no gene).
- ATP [cytosol] + H2O [cytosol] + Chromate [periplasm] → ADP [cytosol] + H+ [cytosol] + Phosphate [cytosol] + Chromate [cytosol]. Chromate transport via ABC system (periplasm), encoded by WP_018149888.1 and WP_018149889.1 and WP_018149890.1 and WP_018150109.1.
- Cyanate [periplasm] + H+ [periplasm] → Cyanate [cytosol] + H+ [cytosol]. Cyanate transport via proton symport (periplasm), encoded by WP_018151597.1.
- Deoxyadenosine [periplasm] + H+ [periplasm] → Deoxyadenosine [cytosol] + H+ [cytosol]. Deoxyadenosine transport in via proton symport (periplasm), no gene assigned.
- D-Alanine [periplasm] + H+ [periplasm] → D-Alanine [cytosol] + H+ [cytosol]. D-alanine transport in via proton symport (periplasm), no gene assigned.
- H+ [periplasm] + D Arabinose [cytosol] → H+ [cytosol] + D Arabinose [periplasm]. D-arabinose transport via proton antiport (periplasm), encoded by WP_018150860.1 or WP_018151456.1.
- Deoxyguanosine [periplasm] + H+ [periplasm] → Deoxyguanosine [cytosol] + H+ [cytosol]. Deoxyguanosine transport in via proton symport (periplasm), no gene assigned.
- Deoxyinosine [periplasm] + H+ [periplasm] → Deoxyinosine [cytosol] + H+ [cytosol]. Deoxyinosine transport in via proton symport (periplasm), no gene assigned.
- H+ [periplasm] + D-Lactate [periplasm] ⇌ H+ [cytosol] + D-Lactate [cytosol]. D-lactate transport via proton symport (periplasm), encoded by WP_018150927.1.
- ATP [cytosol] + H2O [cytosol] + Ethanesulfonate [periplasm] → ADP [cytosol] + Ethanesulfonate [cytosol] + H+ [cytosol] + Phosphate [cytosol]. Ethanesulfonate transport via ABC system (periplasm), encoded by WP_018150105.1 and WP_018150106.1 and WP_018150107.1.
- Ethanol [periplasm] ⇌ Ethanol [cytosol]. Ethanol reversible transport via diffusion (periplasm), spontaneous (no gene).
- GTP [cytosol] + H2O [cytosol] + Fe2+ [periplasm] → Fe2+ [cytosol] + GDP [cytosol] + H+ [cytosol] + Phosphate [cytosol]. Iron (II) transport via ABC system (GTP) (periplasm), encoded by WP_018151267.1.
- GTP [cytosol] + H2O [cytosol] + Fe3+ [periplasm] → Fe3+ [cytosol] + GDP [cytosol] + H+ [cytosol] + Phosphate [cytosol]. Iron (III) transport via ABC system (GTP) (periplasm), encoded by WP_018151267.1.
- Enterochelin [cytosol] + H+ [periplasm] → H+ [cytosol] + Enterochelin [periplasm]. Enterochelin transport (secretion), no gene assigned.
- Ferulate [periplasm] ⇌ Ferulate [cytosol]. Ferulate transport via diffusion   periplasm, no gene assigned.
- Fructoselysine [periplasm] + H+ [periplasm] → Fructoselysine [cytosol] + H+ [cytosol]. Fructoselysine transport via proton symport (periplasm), no gene assigned.
- Phosphoenolpyruvate [cytosol] + D-Fructose [periplasm] → D-Fructose 6-phosphate [cytosol] + Pyruvate [cytosol]. Fructose transport via PEP:Pyr PTS (f6p generating) (periplasm), no gene assigned.
- H+ [periplasm] + Pyruvate [periplasm] ⇌ H+ [cytosol] + Pyruvate [cytosol]. Pyruvate reversible transport via proton symport (periplasm), encoded by WP_018150450.1.
- L-Galactonate [periplasm] + H+ [periplasm] → L-Galactonate [cytosol] + H+ [cytosol]. L-galactonate transport via proton symport (periplasm), no gene assigned.
- ATP [cytosol] + H2O [cytosol] + D-Glucose [periplasm] → ADP [cytosol] + D-Glucose [cytosol] + H+ [cytosol] + Phosphate [cytosol]. D-glucose transport via ABC system (periplasm) (EC 3.6.3.17), encoded by WP_018150405.1 and WP_018150407.1 and WP_018150408.1 and WP_018151463.1.
- ATP [cytosol] + H2O [cytosol] + L-Glutamate [periplasm] → ADP [cytosol] + L-Glutamate [cytosol] + H+ [cytosol] + Phosphate [cytosol]. L-glutamate transport via ABC system (periplasm) (EC 3.6.3.21), encoded by (WP_018152458.1 and WP_018152459.1 and WP_018152460.1 and WP_018152461.1) or (WP_018152458.1 and WP_018152459.1 and WP_018152460.1 and WP_026182758.1).
- Phosphate [cytosol] + Glycerol 3-phosphate [periplasm] → Glycerol 3-phosphate [cytosol] + Phosphate [periplasm]. Glycerol-3-phosphate : phosphate antiporter (periplasm), no gene assigned.
- Glycolate [periplasm] + H+ [periplasm] ⇌ Glycolate [cytosol] + H+ [cytosol]. Glycolate transport via proton symport, reversible (periplasm), encoded by WP_018150927.1.
- Glycerol [cytosol] ⇌ Glycerol [periplasm]. Glycerol transport via channel (periplasm), spontaneous (no gene).
- Guanosine [periplasm] + H+ [periplasm] → Guanosine [cytosol] + H+ [cytosol]. Guanosine transport in via proton symport (periplasm), no gene assigned.
- ATP [cytosol] + Reduced glutathione [cytosol] + H2O [cytosol] → ADP [cytosol] + H+ [cytosol] + Phosphate [cytosol] + Reduced glutathione [periplasm]. Glutathione export via ABC system (cytoplasm to periplasm), no gene assigned.
- H2O [periplasm] ⇌ H2O [cytosol]. H2O transport via diffusion (periplasm), spontaneous (no gene).
- ATP [cytosol] + H2O [cytosol] + L-Histidine [periplasm] → ADP [cytosol] + H+ [cytosol] + L-Histidine [cytosol] + Phosphate [cytosol]. L-histidine transport via ABC system (periplasm) (EC 3.6.3.21), encoded by WP_018150602.1 and WP_018150604.1 and WP_018150605.1 and WP_018150606.1.
- ATP [cytosol] + H2O [cytosol] + L-Isoleucine [periplasm] → ADP [cytosol] + H+ [cytosol] + L-Isoleucine [cytosol] + Phosphate [cytosol]. L-isoleucine transport via ABC system (periplasm), encoded by (WP_018150721.1 and WP_018152157.1 and WP_018152159.1 and WP_018152160.1 and WP_018152930.1) or (WP_018150790.1 and WP_018152157.1 and WP_018152158.1 and WP_018152159.1 and WP_018152160.1).
- H+ [cytosol] + Indole [cytosol] → H+ [periplasm] + Indole [periplasm]. Indole transport via proton symport, irreversible (periplasm), encoded by WP_018152347.1 or (WP_018152346.1 and WP_018152347.1) or (WP_018151155.1 and WP_018152346.1 and WP_018152347.1).
- ATP [cytosol] + H2O [cytosol] + Isethionic acid [periplasm] → ADP [cytosol] + H+ [cytosol] + Isethionic acid [cytosol] + Phosphate [cytosol]. Isethionate transport via ABC system (periplasm), encoded by WP_018150105.1 and WP_018150106.1 and WP_018150107.1.
- ATP [cytosol] + H2O [cytosol] + KDO(2)-lipid IV(A) [cytosol] → ADP [cytosol] + H+ [cytosol] + Phosphate [cytosol] + KDO(2)-lipid IV(A) [periplasm]. KDO(2)-lipid IV A transport via ABC system (periplasm), encoded by WP_018150559.1 or WP_018152519.1.
- ATP [cytosol] + H2O [cytosol] + L-Leucine [periplasm] → ADP [cytosol] + H+ [cytosol] + L-Leucine [cytosol] + Phosphate [cytosol]. L-leucine transport via ABC system (periplasm), encoded by (WP_018150721.1 and WP_018152157.1 and WP_018152159.1 and WP_018152160.1) or (WP_018150721.1 and WP_018150790.1 and WP_018152157.1 and WP_018152159.1 and WP_018152160.1) or (WP_018150721.1 and WP_018152157.1 and WP_018152159.1 and WP_018152160.1 and WP_018152930.1) or (WP_018150790.1 and WP_018152157.1 and WP_018152158.1 and WP_018152159.1 and WP_018152160.1).
- H+ [periplasm] + L-Lactate [periplasm] ⇌ H+ [cytosol] + L-Lactate [cytosol]. L-lactate reversible transport via proton symport (periplasm), encoded by WP_018150927.1.
- Methanol [periplasm] ⇌ Methanol [cytosol]. Methanol reversible transport via diffusion (periplasm), spontaneous (no gene).
- ATP [cytosol] + H2O [cytosol] + Methanesulfonate [periplasm] → ADP [cytosol] + H+ [cytosol] + Methanesulfonate [cytosol] + Phosphate [cytosol]. Methanesulfonate transport via ABC system (periplasm), encoded by WP_018150105.1 and WP_018150106.1 and WP_018150107.1.
- Potassium [cytosol] + Ammonium [periplasm] → Ammonium [cytosol] + Potassium [periplasm]. Ammonium transport out via K+ antiport (periplasm), encoded by WP_018150738.1.
- H+ [periplasm] + Nitrate [periplasm] → H+ [cytosol] + Nitrate [cytosol]. Nitrate transport in via proton symport (periplasm), encoded by WP_018151859.1.
- ATP [cytosol] + H2O [cytosol] + 1,2-didodecanoyl-sn-glycerol 3-phosphate [cytosol] → ADP [cytosol] + H+ [cytosol] + Phosphate [cytosol] + 1,2-didodecanoyl-sn-glycerol 3-phosphate [periplasm]. Phosphatidate transport via ABC system (n-C12:0, periplasm), encoded by WP_018150559.1 or WP_018152519.1.
- ATP [cytosol] + H2O [cytosol] + 1,2-ditetradecanoyl-sn-glycerol 3-phosphate [cytosol] → ADP [cytosol] + H+ [cytosol] + Phosphate [cytosol] + 1,2-ditetradecanoyl-sn-glycerol 3-phosphate [periplasm]. Phosphatidate transport via ABC system (n-C14:0, periplasm), encoded by WP_018150559.1 or WP_018152519.1.
- ATP [cytosol] + H2O [cytosol] + 1,2-ditetradec-7-enoyl-sn-glycerol 3-phosphate [cytosol] → ADP [cytosol] + H+ [cytosol] + Phosphate [cytosol] + 1,2-ditetradec-7-enoyl-sn-glycerol 3-phosphate [periplasm]. Phosphatidate transport via ABC system (n-C14:1, periplasm), encoded by WP_018150559.1 or WP_018152519.1.
- ATP [cytosol] + H2O [cytosol] + 1,2-dihexadecanoyl-sn-glycerol 3-phosphate [cytosol] → ADP [cytosol] + H+ [cytosol] + Phosphate [cytosol] + 1,2-dihexadecanoyl-sn-glycerol 3-phosphate [periplasm]. Phosphatidate transport via ABC system (n-C16:0, periplasm), encoded by WP_018150559.1 or WP_018152519.1.
- ATP [cytosol] + H2O [cytosol] + 1,2-dihexadec-9-enoyl-sn-glycerol 3-phosphate [cytosol] → ADP [cytosol] + H+ [cytosol] + Phosphate [cytosol] + 1,2-dihexadec-9-enoyl-sn-glycerol 3-phosphate [periplasm]. Phosphatidate transport via ABC system (n-C16:1, periplasm), encoded by WP_018150559.1 or WP_018152519.1.
- ATP [cytosol] + H2O [cytosol] + 1,2-dioctadecanoyl-sn-glycerol 3-phosphate [cytosol] → ADP [cytosol] + H+ [cytosol] + Phosphate [cytosol] + 1,2-dioctadecanoyl-sn-glycerol 3-phosphate [periplasm]. Phosphatidate transport via ABC system (n-C18:0, periplasm), encoded by WP_018150559.1 or WP_018152519.1.
- ATP [cytosol] + H2O [cytosol] + 1,2-dioctadec-11-enoyl-sn-glycerol 3-phosphate [cytosol] → ADP [cytosol] + H+ [cytosol] + Phosphate [cytosol] + 1,2-dioctadec-11-enoyl-sn-glycerol 3-phosphate [periplasm]. Phosphatidate transport via ABC system (n-C18:1, periplasm), encoded by WP_018150559.1 or WP_018152519.1.
- Sodium [periplasm] + Phenylacetic acid [periplasm] ⇌ Sodium [cytosol] + Phenylacetic acid [cytosol]. Phenylacetic acid transport via sodium symport MSF, no gene assigned.
- ATP [cytosol] + H2O [cytosol] + Phosphatidylethanolamine (didodecanoyl, n-C12:0) [cytosol] → ADP [cytosol] + H+ [cytosol] + Phosphate [cytosol] + Phosphatidylethanolamine (didodecanoyl, n-C12:0) [periplasm]. Phosphatidylethanolamine transport via ABC system (n-C12:0, periplasm), encoded by WP_018150559.1 or WP_018152519.1.
- ATP [cytosol] + H2O [cytosol] + Phosphatidylethanolamine (ditetradecanoyl, n-C14:0) [cytosol] → ADP [cytosol] + H+ [cytosol] + Phosphate [cytosol] + Phosphatidylethanolamine (ditetradecanoyl, n-C14:0) [periplasm]. Phosphatidylethanolamine transport via ABC system (n-C14:0, periplasm), encoded by WP_018150559.1 or WP_018152519.1.
- ATP [cytosol] + H2O [cytosol] + Phosphatidylethanolamine (ditetradec-7-enoyl, n-C14:1) [cytosol] → ADP [cytosol] + H+ [cytosol] + Phosphate [cytosol] + Phosphatidylethanolamine (ditetradec-7-enoyl, n-C14:1) [periplasm]. Phosphatidylethanolamine transport via ABC system (n-C14:1, periplasm), encoded by WP_018150559.1 or WP_018152519.1.
- ATP [cytosol] + H2O [cytosol] + Phosphatidylethanolamine (dihexadecanoyl, n-C16:0) [cytosol] → ADP [cytosol] + H+ [cytosol] + Phosphate [cytosol] + Phosphatidylethanolamine (dihexadecanoyl, n-C16:0) [periplasm]. Phosphatidylethanolamine transport via ABC system (n-C16:0, periplasm), encoded by WP_018150559.1 or WP_018152519.1.
- ATP [cytosol] + H2O [cytosol] + Phosphatidylethanolamine (dihexadec-9enoyl, n-C16:1) [cytosol] → ADP [cytosol] + H+ [cytosol] + Phosphate [cytosol] + Phosphatidylethanolamine (dihexadec-9enoyl, n-C16:1) [periplasm]. Phosphatidylethanolamine transport via ABC system (n-C16:1, periplasm), encoded by WP_018150559.1 or WP_018152519.1.
- ATP [cytosol] + H2O [cytosol] + Phosphatidylethanolamine (dioctadecanoyl, n-C18:0) [cytosol] → ADP [cytosol] + H+ [cytosol] + Phosphate [cytosol] + Phosphatidylethanolamine (dioctadecanoyl, n-C18:0) [periplasm]. Phosphatidylethanolamine transport via ABC system (n-C18:0, periplasm), encoded by WP_018150559.1 or WP_018152519.1.
- ATP [cytosol] + H2O [cytosol] + Phosphatidylethanolamine (dioctadec-11-enoyl, n-C18:1) [cytosol] → ADP [cytosol] + H+ [cytosol] + Phosphate [cytosol] + Phosphatidylethanolamine (dioctadec-11-enoyl, n-C18:1) [periplasm]. Phosphatidylethanolamine transport via ABC system (n-C18:1, periplasm), encoded by WP_018150559.1 or WP_018152519.1.
- ATP [cytosol] + H2O [cytosol] + Phosphatidylglycerol (didodecanoyl, n-C12:0) [cytosol] → ADP [cytosol] + H+ [cytosol] + Phosphate [cytosol] + Phosphatidylglycerol (didodecanoyl, n-C12:0) [periplasm]. Phosphatidylglycerol transport via ABC system (n-C12:0, periplasm), encoded by WP_018150559.1 or WP_018152519.1.
- ATP [cytosol] + H2O [cytosol] + Phosphatidylglycerol (ditetradecanoyl, n-C14:0) [cytosol] → ADP [cytosol] + H+ [cytosol] + Phosphate [cytosol] + Phosphatidylglycerol (ditetradecanoyl, n-C14:0) [periplasm]. Phosphatidylglycerol transport via ABC system (n-C14:0, periplasm), encoded by WP_018150559.1 or WP_018152519.1.
- ATP [cytosol] + H2O [cytosol] + Phosphatidylglycerol (ditetradec-7-enoyl, n-C14:1) [cytosol] → ADP [cytosol] + H+ [cytosol] + Phosphate [cytosol] + Phosphatidylglycerol (ditetradec-7-enoyl, n-C14:1) [periplasm]. Phosphatidylglycerol transport via ABC system (n-C14:1, periplasm), encoded by WP_018150559.1 or WP_018152519.1.
- ATP [cytosol] + H2O [cytosol] + Phosphatidylglycerol (dihexadecanoyl, n-C16:0) [cytosol] → ADP [cytosol] + H+ [cytosol] + Phosphate [cytosol] + Phosphatidylglycerol (dihexadecanoyl, n-C16:0) [periplasm]. Phosphatidylglycerol transport via ABC system (n-C16:0, periplasm), encoded by WP_018150559.1 or WP_018152519.1.
- ATP [cytosol] + H2O [cytosol] + Phosphatidylglycerol (dihexadec-9-enoyl, n-C16:1) [cytosol] → ADP [cytosol] + H+ [cytosol] + Phosphate [cytosol] + Phosphatidylglycerol (dihexadec-9-enoyl, n-C16:1) [periplasm]. Phosphatidylglycerol transport via ABC system (n-C16:1, periplasm), encoded by WP_018150559.1 or WP_018152519.1.
- ATP [cytosol] + H2O [cytosol] + Phosphatidylglycerol (dioctadecanoyl, n-C18:0) [cytosol] → ADP [cytosol] + H+ [cytosol] + Phosphate [cytosol] + Phosphatidylglycerol (dioctadecanoyl, n-C18:0) [periplasm]. Phosphatidylglycerol transport via ABC system (n-C18:0, periplasm), encoded by WP_018150559.1 or WP_018152519.1.
- ATP [cytosol] + H2O [cytosol] + Phosphatidylglycerol (dioctadec-11-enoyl, n-C18:1) [cytosol] → ADP [cytosol] + H+ [cytosol] + Phosphate [cytosol] + Phosphatidylglycerol (dioctadec-11-enoyl, n-C18:1) [periplasm]. Phosphatidylglycerol transport via ABC system (n-C18:1, periplasm), encoded by WP_018150559.1 or WP_018152519.1.
- ATP [cytosol] + H2O [cytosol] + Phosphatidylglycerophosphate (didodecanoyl, n-C12:0) [cytosol] → ADP [cytosol] + H+ [cytosol] + Phosphate [cytosol] + Phosphatidylglycerophosphate (didodecanoyl, n-C12:0) [periplasm]. Phosphatidylglycerophosphate transport via ABC system (n-C12:0, periplasm), encoded by WP_018150559.1 or WP_018152519.1.
- ATP [cytosol] + H2O [cytosol] + Phosphatidylglycerophosphate (ditetradecanoyl, n-C14:0) [cytosol] → ADP [cytosol] + H+ [cytosol] + Phosphate [cytosol] + Phosphatidylglycerophosphate (ditetradecanoyl, n-C14:0) [periplasm]. Phosphatidylglycerophosphate transport via ABC system (n-C14:0, periplasm), encoded by WP_018150559.1 or WP_018152519.1.
- ATP [cytosol] + H2O [cytosol] + Phosphatidylglycerophosphate (ditetradec-7-enoyl, n-C14:1) [cytosol] → ADP [cytosol] + H+ [cytosol] + Phosphate [cytosol] + Phosphatidylglycerophosphate (ditetradec-7-enoyl, n-C14:1) [periplasm]. Phosphatidylglycerophosphate transport via ABC system (n-C14:1, periplasm), encoded by WP_018150559.1 or WP_018152519.1.
- ATP [cytosol] + H2O [cytosol] + Phosphatidylglycerophosphate (dihexadecanoyl, n-C16:0) [cytosol] → ADP [cytosol] + H+ [cytosol] + Phosphate [cytosol] + Phosphatidylglycerophosphate (dihexadecanoyl, n-C16:0) [periplasm]. Phosphatidylglycerophosphate transport via ABC system (n-C16:0, periplasm), encoded by WP_018150559.1 or WP_018152519.1.
- ATP [cytosol] + H2O [cytosol] + Phosphatidylglycerophosphate (dihexadec-9-enoyl, n-C16:1) [cytosol] → ADP [cytosol] + H+ [cytosol] + Phosphate [cytosol] + Phosphatidylglycerophosphate (dihexadec-9-enoyl, n-C16:1) [periplasm]. Phosphatidylglycerophosphate transport via ABC system (n-C16:1, periplasm), encoded by WP_018150559.1 or WP_018152519.1.
- ATP [cytosol] + H2O [cytosol] + Phosphatidylglycerophosphate (dioctadecanoyl, n-C18:0) [cytosol] → ADP [cytosol] + H+ [cytosol] + Phosphate [cytosol] + Phosphatidylglycerophosphate (dioctadecanoyl, n-C18:0) [periplasm]. Phosphatidylglycerophosphate transport via ABC system (n-C18:0, periplasm), encoded by WP_018150559.1 or WP_018152519.1.
- ATP [cytosol] + H2O [cytosol] + Phosphatidylglycerophosphate (dioctadec-11-enoyl, n-C18:1) [cytosol] → ADP [cytosol] + H+ [cytosol] + Phosphate [cytosol] + Phosphatidylglycerophosphate (dioctadec-11-enoyl, n-C18:1) [periplasm]. Phosphatidylglycerophosphate transport via ABC system (n-C18:1, periplasm), encoded by WP_018150559.1 or WP_018152519.1.
- 3 Sodium [periplasm] + Phosphate [periplasm] → 3 Sodium [cytosol] + Phosphate [cytosol]. Phosphate transport in via three Na+ symporter (periplasm), encoded by WP_018151201.1.
- H+ [periplasm] + Propionate (n-C3:0) [periplasm] → H+ [cytosol] + Propionate (n-C3:0) [cytosol]. H+/Propionate symporter (periplasm), encoded by WP_018150450.1.
- Sodium [periplasm] + Propionate (n-C3:0) [periplasm] → Sodium [cytosol] + Propionate (n-C3:0) [cytosol]. Na+/Propionate symporter (periplasm), encoded by WP_018150450.1.
- ATP [cytosol] + H2O [cytosol] + L-Prolinylglycine [periplasm] → ADP [cytosol] + H+ [cytosol] + Phosphate [cytosol] + L-Prolinylglycine [cytosol]. L-Prolinylglycine (Pro-Gly) transport via ABC system (periplasm), encoded by WP_018152491.1 and WP_018152492.1 and WP_018152494.1 and WP_018152495.1 and WP_051078328.1.
- ATP [cytosol] + H2O [cytosol] + Putrescine [periplasm] → ADP [cytosol] + H+ [cytosol] + Phosphate [cytosol] + Putrescine [cytosol]. Putrescine transport via ABC system (periplasm) (EC 3.6.3.31), encoded by WP_018151198.1 or (WP_018150191.1 and WP_026182240.1 and WP_033374367.1 and WP_083917389.1) or (WP_018150191.1 and WP_033374367.1 and WP_083917389.1 and WP_083917409.1) or (WP_018152304.1 and WP_018152305.1 and WP_018152307.1 and WP_018152308.1) or (WP_018152371.1 and WP_018152372.1 and WP_018152373.1 and WP_026182739.1) or (WP_018152373.1 and WP_026182240.1 and WP_026182241.1 and WP_033374367.1) or (WP_018152919.1 and WP_018152921.1 and WP_026182842.1 and WP_026182843.1) or (WP_026182240.1 and WP_026182241.1 and WP_033374367.1 and WP_083917389.1) or (WP_026182241.1 and WP_033374367.1 and WP_083917389.1 and WP_083917409.1).
- H+ [periplasm] + Putrescine [periplasm] → H+ [cytosol] + Putrescine [cytosol]. Putrescine transport in via proton symport, encoded by WP_026182748.1.
- Sodium [periplasm] + Pyruvate [periplasm] → Sodium [cytosol] + Pyruvate [cytosol]. Pyruvate transport via sodium symport, encoded by WP_018150450.1.
- ATP [cytosol] + H2O [cytosol] + D-Ribose [periplasm] → ADP [cytosol] + H+ [cytosol] + Phosphate [cytosol] + D-Ribose [cytosol]. D-ribose transport via ABC system (periplasm) (EC 3.6.3.17), encoded by WP_018152386.1 and WP_018152387.1 and WP_018152388.1 and WP_018152391.1.
- ATP [cytosol] + H2O [cytosol] + Sulfite [periplasm] → ADP [cytosol] + H+ [cytosol] + Phosphate [cytosol] + Sulfite [cytosol]. Sulfite transport via ABC system (periplasm), encoded by WP_018149888.1 and WP_018149889.1 and WP_018149890.1 and WP_018150109.1.
- Trans 4 Hydroxycinnamate [periplasm] ⇌ Trans 4 Hydroxycinnamate [cytosol]. T4HCINNM transport via diffusion  periplasm, no gene assigned.
- ATP [cytosol] + H2O [cytosol] + Taurine [periplasm] → ADP [cytosol] + H+ [cytosol] + Phosphate [cytosol] + Taurine [cytosol]. Taurine transport via ABC system (periplasm) (EC 3.6.3.36), encoded by WP_018150105.1 and WP_018150106.1 and WP_018150107.1.
- H+ [periplasm] + Uridine [periplasm] ⇌ H+ [cytosol] + Uridine [cytosol]. Uridine transport in via proton symport (periplasm), no gene assigned.
- ATP [cytosol] + H2O [cytosol] + L-Valine [periplasm] → ADP [cytosol] + H+ [cytosol] + Phosphate [cytosol] + L-Valine [cytosol]. L-valine transport via ABC system (periplasm), encoded by (WP_018150721.1 and WP_018152157.1 and WP_018152159.1 and WP_018152160.1 and WP_018152930.1) or (WP_018150790.1 and WP_018152157.1 and WP_018152158.1 and WP_018152159.1 and WP_018152160.1).
- H+ [periplasm] + Xanthosine [periplasm] ⇌ H+ [cytosol] + Xanthosine [cytosol]. Xanthosine transport via proton symport (periplasm), no gene assigned.
- L-Arabinose [periplasm] + H+ [periplasm] ⇌ L-Arabinose [cytosol] + H+ [cytosol]. L-arabinose transport via proton symport (periplasm), no gene assigned.
- L-Arabinose [cytosol] + H+ [periplasm] → H+ [cytosol] + L-Arabinose [periplasm]. L-arabinose transport via proton antiport (periplasm), encoded by WP_018150860.1.
- ATP [cytosol] + H2O [cytosol] + L-Arginine [periplasm] → ADP [cytosol] + L-Arginine [cytosol] + H+ [cytosol] + Phosphate [cytosol]. L-arginine transport via ABC system (periplasm) (EC 3.6.3.21), encoded by (WP_018150602.1 and WP_018150604.1 and WP_018150605.1) or (WP_018150602.1 and WP_018150604.1 and WP_018150605.1 and WP_018150606.1) or (WP_018150602.1 and WP_018151388.1 and WP_018152954.1 and WP_018152955.1).
- Ornithine [cytosol] + L-Arginine [periplasm] ⇌ L-Arginine [cytosol] + Ornithine [periplasm]. Arginine/ornithine antiporter (periplasm), no gene assigned.
- L-Arginine [cytosol] + H+ [periplasm] → H+ [cytosol] + L-Arginine [periplasm]. L-arginine transport out via proton antiport (cytoplasm to periplasm), encoded by WP_018150257.1.
- ATP [cytosol] + H2O [cytosol] + Ornithine [periplasm] → ADP [cytosol] + H+ [cytosol] + Ornithine [cytosol] + Phosphate [cytosol]. Ornithine transport via ABC system (periplasm) (EC 3.6.3.21), encoded by (WP_018150602.1 and WP_018150604.1 and WP_018150605.1) or (WP_018150602.1 and WP_018150604.1 and WP_018150605.1 and WP_018150606.1) or (WP_018150602.1 and WP_018151388.1 and WP_018152954.1 and WP_018152955.1).
- H+ [periplasm] + Arsenate [periplasm] ⇌ Arsenate [cytosol] + H+ [cytosol]. Arsenate reversible transport via symport (periplasm), encoded by WP_018150706.1.
- Arsenate [cytosol] + Sodium [periplasm] → Sodium [cytosol] + Arsenate [periplasm]. Arsenate transporter via sodium antiport (periplasm), encoded by WP_033375870.1.
- ATP [cytosol] + H2O [cytosol] + L-Cysteine [periplasm] → ADP [cytosol] + L-Cysteine [cytosol] + H+ [cytosol] + Phosphate [cytosol]. L-cysteine uptake via ABC system (periplasm) (EC 3.6.3.21), no gene assigned.
- L-Cysteine [cytosol] → L-Cysteine [periplasm]. L-cysteine export via facilitated transport, encoded by WP_018150356.1 or WP_018152470.1 or WP_018152706.1.
- Formate [periplasm] + H+ [periplasm] → Formate [cytosol] + H+ [cytosol]. Formate transport via proton symport (uptake only, periplasm), encoded by WP_018152668.1.
- Formate [cytosol] → Formate [periplasm]. Formate transport via diffusion (cytoplasm to periplasm), encoded by WP_018152668.1.
- Formate [cytosol] + Oxalate [periplasm] ⇌ Oxalate [cytosol] + Formate [periplasm]. Oxalate:Formate antiporter (periplasm), no gene assigned.
- Lactose [cytosol] + H+ [periplasm] → H+ [cytosol] + Lactose [periplasm]. Lactose transport via proton aniport (periplasm), encoded by WP_018150860.1.
- H+ [periplasm] + Lactose [periplasm] ⇌ H+ [cytosol] + Lactose [cytosol]. Lactose transport via proton symport (periplasm), no gene assigned.
- ATP [cytosol] + H2O [cytosol] + L-Lysine [periplasm] → ADP [cytosol] + H+ [cytosol] + L-Lysine [cytosol] + Phosphate [cytosol]. L-lysine transport via ABC system (periplasm) (EC 3.6.3.21), encoded by (WP_018150602.1 and WP_018150604.1 and WP_018150605.1) or (WP_018150602.1 and WP_018150604.1 and WP_018150605.1 and WP_018150606.1) or (WP_018150602.1 and WP_018151388.1 and WP_018152954.1 and WP_018152955.1) or (WP_018150730.1 and WP_018151367.1 and WP_018151368.1 and WP_083917541.1).
- L-Lysine [cytosol] + H+ [periplasm] → H+ [cytosol] + L-Lysine [periplasm]. L-lysine transport out via proton antiport (cytoplasm to periplasm), encoded by WP_018150257.1 or WP_018152591.1.
- H+ [periplasm] + Melibiose [periplasm] → H+ [cytosol] + Melibiose [cytosol]. Melibiose transport in via symport (periplasm), no gene assigned.
- Melibiose [cytosol] + H+ [periplasm] → H+ [cytosol] + Melibiose [periplasm]. Melibiose transport in via antiport (periplasm), encoded by WP_018150860.1.
- ATP [cytosol] + H2O [cytosol] + Spermidine [periplasm] → ADP [cytosol] + H+ [cytosol] + Phosphate [cytosol] + Spermidine [cytosol]. Spermidine transport via ABC system (periplasm) (EC 3.6.3.31), encoded by (WP_018152304.1 and WP_018152305.1 and WP_018152307.1 and WP_018152308.1) or (WP_018152371.1 and WP_018152372.1 and WP_018152373.1 and WP_026182739.1) or (WP_018152919.1 and WP_018152921.1 and WP_026182842.1 and WP_026182843.1).
- Spermidine [cytosol] + H+ [periplasm] → H+ [cytosol] + Spermidine [periplasm]. Spermidine transport out via proton antiport (periplasm), encoded by WP_018150858.1 and WP_018151227.1.
- ATP [cytosol] + H2O [cytosol] + L-Threonine [periplasm] → ADP [cytosol] + H+ [cytosol] + Phosphate [cytosol] + L-Threonine [cytosol]. L-threonine transport via ABC system (periplasm), encoded by (WP_018150721.1 and WP_018152157.1 and WP_018152159.1 and WP_018152160.1 and WP_018152930.1) or (WP_018150790.1 and WP_018152157.1 and WP_018152158.1 and WP_018152159.1 and WP_018152160.1).
- L-Threonine [cytosol] + H+ [periplasm] → H+ [cytosol] + L-Threonine [periplasm]. L-threonine efflux transport via proton antiport (periplasm), encoded by WP_018153095.1.